Jcr4S04651.20 targets
Jatropha curcas, PlantRegMap

Method: promoter scan with the factor's binding motif, no further support

Genes with the motif in their promoter (801):
Jcr4S00002.300, Jcr4S00002.310, Jcr4S00005.10, Jcr4S00007.60, Jcr4S00008.390, Jcr4S00009.120, Jcr4S00011.100, Jcr4S00011.90, Jcr4S00017.170, Jcr4S00021.240, Jcr4S00024.60, Jcr4S00024.90, Jcr4S00025.150, Jcr4S00025.60, Jcr4S00030.140, Jcr4S00031.220, Jcr4S00031.30, Jcr4S00032.40, Jcr4S00032.50, Jcr4S00033.190, Jcr4S00034.180, Jcr4S00038.180, Jcr4S00039.160, Jcr4S00039.30, Jcr4S00042.30,
Jcr4S00052.80, Jcr4S00053.270, Jcr4S00053.80, Jcr4S00060.100, Jcr4S00083.180, Jcr4S00083.90, Jcr4S00084.120, Jcr4S00087.110, Jcr4S00090.50, Jcr4S00091.180, Jcr4S00092.100, Jcr4S00098.80, Jcr4S00105.220, Jcr4S00111.30, Jcr4S00111.90, Jcr4S00112.170, Jcr4S00117.170, Jcr4S00126.190, Jcr4S00131.200, Jcr4S00137.50, Jcr4S00138.80, Jcr4S00141.150, Jcr4S00149.110, Jcr4S00156.90, Jcr4S00158.30,
Jcr4S00160.20, Jcr4S00164.80, Jcr4S00172.30, Jcr4S00177.180, Jcr4S00188.60, Jcr4S00192.80, Jcr4S00199.50, Jcr4S00209.130, Jcr4S00213.80, Jcr4S00220.20, Jcr4S00233.20, Jcr4S00241.70, Jcr4S00248.10, Jcr4S00249.90, Jcr4S00252.30, Jcr4S00252.50, Jcr4S00265.60, Jcr4S00266.30, Jcr4S00266.70, Jcr4S00271.30, Jcr4S00275.80, Jcr4S00316.30, Jcr4S00324.10, Jcr4S00324.80, Jcr4S00327.120,
Jcr4S00336.60, Jcr4S00338.10, Jcr4S00342.10, Jcr4S00351.60, Jcr4S00356.120, Jcr4S00363.70, Jcr4S00371.20, Jcr4S00375.80, Jcr4S00377.40, Jcr4S00380.50, Jcr4S00381.60, Jcr4S00387.140, Jcr4S00388.160, Jcr4S00404.50, Jcr4S00407.10, Jcr4S00425.150, Jcr4S00433.150, Jcr4S00439.20, Jcr4S00454.30, Jcr4S00458.170, Jcr4S00468.110, Jcr4S00476.20, Jcr4S00478.60, Jcr4S00478.70, Jcr4S00481.90,
Jcr4S00494.40, Jcr4S00496.60, Jcr4S00503.10, Jcr4S00504.90, Jcr4S00520.90, Jcr4S00528.120, Jcr4S00528.40, Jcr4S00538.60, Jcr4S00553.10, Jcr4S00561.40, Jcr4S00565.20, Jcr4S00566.40, Jcr4S00594.60, Jcr4S00599.80, Jcr4S00600.120, Jcr4S00602.130, Jcr4S00602.140, Jcr4S00602.20, Jcr4S00608.100, Jcr4S00613.50, Jcr4S00615.60, Jcr4S00622.60, Jcr4S00642.40, Jcr4S00664.60, Jcr4S00675.10,
Jcr4S00685.20, Jcr4S00685.80, Jcr4S00686.70, Jcr4S00688.120, Jcr4S00688.90, Jcr4S00700.40, Jcr4S00704.80, Jcr4S00705.30, Jcr4S00722.10, Jcr4S00727.20, Jcr4S00737.100, Jcr4S00742.60, Jcr4S00750.80, Jcr4S00762.20, Jcr4S00773.90, Jcr4S00778.10, Jcr4S00793.90, Jcr4S00803.80, Jcr4S00846.10, Jcr4S00852.70, Jcr4S00853.10, Jcr4S00853.60, Jcr4S00862.20, Jcr4S00871.30, Jcr4S00892.60,
Jcr4S00905.10, Jcr4S00937.100, Jcr4S00940.50, Jcr4S00947.10, Jcr4S00952.30, Jcr4S00963.30, Jcr4S00967.20, Jcr4S00972.10, Jcr4S00976.50, Jcr4S00980.20, Jcr4S00982.100, Jcr4S00982.110, Jcr4S00987.30, Jcr4S00989.10, Jcr4S00991.10, Jcr4S01003.30, Jcr4S01018.30, Jcr4S01026.40, Jcr4S01029.60, Jcr4S01041.10, Jcr4S01057.30, Jcr4S01057.40, Jcr4S01060.80, Jcr4S01063.50, Jcr4S01065.40,
Jcr4S01067.60, Jcr4S01070.110, Jcr4S01084.20, Jcr4S01104.120, Jcr4S01108.10, Jcr4S01112.10, Jcr4S01136.40, Jcr4S01140.20, Jcr4S01155.30, Jcr4S01165.10, Jcr4S01166.20, Jcr4S01168.50, Jcr4S01174.10, Jcr4S01179.20, Jcr4S01195.80, Jcr4S01197.40, Jcr4S01201.60, Jcr4S01206.30, Jcr4S01214.10, Jcr4S01232.80, Jcr4S01270.40, Jcr4S01270.60, Jcr4S01274.30, Jcr4S01274.40, Jcr4S01278.10,
Jcr4S01279.90, Jcr4S01299.60, Jcr4S01301.50, Jcr4S01352.20, Jcr4S01355.50, Jcr4S01357.10, Jcr4S01375.10, Jcr4S01392.40, Jcr4S01433.30, Jcr4S01447.30, Jcr4S01453.50, Jcr4S01453.60, Jcr4S01458.20, Jcr4S01500.40, Jcr4S01508.10, Jcr4S01524.10, Jcr4S01527.20, Jcr4S01527.50, Jcr4S01535.30, Jcr4S01540.20, Jcr4S01556.30, Jcr4S01647.40, Jcr4S01650.90, Jcr4S01655.20, Jcr4S01666.100,
Jcr4S01668.50, Jcr4S01680.10, Jcr4S01715.60, Jcr4S01725.30, Jcr4S01735.10, Jcr4S01740.20, Jcr4S01782.10, Jcr4S01802.10, Jcr4S01821.30, Jcr4S01824.50, Jcr4S01824.60, Jcr4S01842.20, Jcr4S01846.60, Jcr4S01856.30, Jcr4S01866.120, Jcr4S01877.20, Jcr4S01891.50, Jcr4S01904.50, Jcr4S01908.10, Jcr4S01923.20, Jcr4S01924.30, Jcr4S01932.30, Jcr4S01934.30, Jcr4S01938.40, Jcr4S01944.70,
Jcr4S01945.40, Jcr4S01948.10, Jcr4S01953.40, Jcr4S01978.30, Jcr4S01982.30, Jcr4S02013.30, Jcr4S02014.20, Jcr4S02020.30, Jcr4S02031.30, Jcr4S02038.50, Jcr4S02044.10, Jcr4S02051.10, Jcr4S02063.10, Jcr4S02065.30, Jcr4S02065.50, Jcr4S02067.10, Jcr4S02092.50, Jcr4S02101.20, Jcr4S02135.40, Jcr4S02163.30, Jcr4S02197.20, Jcr4S02200.30, Jcr4S02239.20, Jcr4S02239.70, Jcr4S02253.30,
Jcr4S02265.10, Jcr4S02300.20, Jcr4S02300.40, Jcr4S02319.30, Jcr4S02325.40, Jcr4S02360.60, Jcr4S02363.10, Jcr4S02398.20, Jcr4S02405.80, Jcr4S02438.10, Jcr4S02541.10, Jcr4S02563.30, Jcr4S02587.20, Jcr4S02611.30, Jcr4S02615.40, Jcr4S02641.40, Jcr4S02649.10, Jcr4S02683.30, Jcr4S02687.30, Jcr4S02696.50, Jcr4S02697.10, Jcr4S02706.60, Jcr4S02726.80, Jcr4S02746.10, Jcr4S02749.20,
Jcr4S02750.30, Jcr4S02754.10, Jcr4S02758.20, Jcr4S02769.40, Jcr4S02815.20, Jcr4S02827.10, Jcr4S02829.30, Jcr4S02830.10, Jcr4S02833.10, Jcr4S02843.140, Jcr4S02844.10, Jcr4S02852.10, Jcr4S02861.30, Jcr4S02866.60, Jcr4S02873.40, Jcr4S02874.10, Jcr4S02894.10, Jcr4S02914.30, Jcr4S02940.50, Jcr4S02940.80, Jcr4S02949.10, Jcr4S02956.20, Jcr4S02978.10, Jcr4S02991.10, Jcr4S03003.30,
Jcr4S03048.10, Jcr4S03082.20, Jcr4S03094.30, Jcr4S03121.10, Jcr4S03123.10, Jcr4S03128.10, Jcr4S03137.10, Jcr4S03161.10, Jcr4S03175.10, Jcr4S03176.10, Jcr4S03179.50, Jcr4S03190.40, Jcr4S03214.80, Jcr4S03220.30, Jcr4S03255.40, Jcr4S03283.10, Jcr4S03296.10, Jcr4S03307.30, Jcr4S03361.50, Jcr4S03380.20, Jcr4S03402.10, Jcr4S03411.50, Jcr4S03435.10, Jcr4S03449.40, Jcr4S03467.30,
Jcr4S03496.20, Jcr4S03500.10, Jcr4S03512.10, Jcr4S03519.50, Jcr4S03530.10, Jcr4S03537.30, Jcr4S03546.20, Jcr4S03546.50, Jcr4S03565.10, Jcr4S03573.20, Jcr4S03576.20, Jcr4S03590.10, Jcr4S03599.20, Jcr4S03599.60, Jcr4S03600.50, Jcr4S03609.10, Jcr4S03610.30, Jcr4S03619.40, Jcr4S03624.10, Jcr4S03674.20, Jcr4S03683.30, Jcr4S03740.20, Jcr4S03783.30, Jcr4S03784.30, Jcr4S03819.20,
Jcr4S03841.50, Jcr4S03858.40, Jcr4S03860.10, Jcr4S03860.20, Jcr4S03866.20, Jcr4S03867.10, Jcr4S03867.40, Jcr4S03873.20, Jcr4S03888.10, Jcr4S03937.30, Jcr4S03945.20, Jcr4S03985.10, Jcr4S04007.30, Jcr4S04029.20, Jcr4S04033.40, Jcr4S04076.40, Jcr4S04109.10, Jcr4S04136.30, Jcr4S04139.70, Jcr4S04146.20, Jcr4S04168.10, Jcr4S04205.30, Jcr4S04205.40, Jcr4S04210.10, Jcr4S04229.10,
Jcr4S04256.20, Jcr4S04262.10, Jcr4S04309.30, Jcr4S04342.20, Jcr4S04372.20, Jcr4S04419.20, Jcr4S04438.10, Jcr4S04442.20, Jcr4S04456.10, Jcr4S04462.40, Jcr4S04468.10, Jcr4S04518.10, Jcr4S04540.10, Jcr4S04543.40, Jcr4S04548.10, Jcr4S04563.20, Jcr4S04626.30, Jcr4S04642.10, Jcr4S04696.20, Jcr4S04728.20, Jcr4S04732.30, Jcr4S04734.50, Jcr4S04772.40, Jcr4S04852.30, Jcr4S04876.20,
Jcr4S04936.40, Jcr4S04971.10, Jcr4S04983.30, Jcr4S04991.40, Jcr4S04996.10, Jcr4S05029.20, Jcr4S05082.20, Jcr4S05087.20, Jcr4S05117.20, Jcr4S05128.20, Jcr4S05255.20, Jcr4S05282.10, Jcr4S05315.10, Jcr4S05317.20, Jcr4S05331.10, Jcr4S05335.10, Jcr4S05340.10, Jcr4S05358.10, Jcr4S05407.20, Jcr4S05410.10, Jcr4S05414.30, Jcr4S05451.10, Jcr4S05460.10, Jcr4S05461.20, Jcr4S05515.20,
Jcr4S05524.10, Jcr4S05537.20, Jcr4S05584.30, Jcr4S05594.20, Jcr4S05615.10, Jcr4S05618.30, Jcr4S05629.10, Jcr4S05683.10, Jcr4S05728.10, Jcr4S05728.20, Jcr4S05771.10, Jcr4S05789.80, Jcr4S05803.10, Jcr4S05806.20, Jcr4S05822.20, Jcr4S05854.10, Jcr4S05886.10, Jcr4S05932.60, Jcr4S05969.20, Jcr4S05973.20, Jcr4S06010.30, Jcr4S06017.20, Jcr4S06044.30, Jcr4S06045.10, Jcr4S06047.10,
Jcr4S06072.20, Jcr4S06074.10, Jcr4S06076.10, Jcr4S06101.40, Jcr4S06133.10, Jcr4S06229.10, Jcr4S06241.30, Jcr4S06286.40, Jcr4S06352.10, Jcr4S06383.10, Jcr4S06417.20, Jcr4S06485.10, Jcr4S06502.40, Jcr4S06518.30, Jcr4S06568.10, Jcr4S06604.30, Jcr4S06647.30, Jcr4S06695.50, Jcr4S06706.10, Jcr4S06784.30, Jcr4S06832.10, Jcr4S06870.30, Jcr4S06898.80, Jcr4S06914.10, Jcr4S06948.10,
Jcr4S06976.40, Jcr4S07014.20, Jcr4S07031.20, Jcr4S07099.10, Jcr4S07131.10, Jcr4S07147.20, Jcr4S07190.40, Jcr4S07297.30, Jcr4S07298.10, Jcr4S07298.20, Jcr4S07303.10, Jcr4S07304.20, Jcr4S07385.20, Jcr4S07435.10, Jcr4S07464.10, Jcr4S07475.10, Jcr4S07504.10, Jcr4S07516.10, Jcr4S07606.20, Jcr4S07611.10, Jcr4S07615.20, Jcr4S07651.20, Jcr4S07675.10, Jcr4S07713.10, Jcr4S07726.60,
Jcr4S07726.70, Jcr4S07762.10, Jcr4S07832.20, Jcr4S07874.20, Jcr4S07875.10, Jcr4S07878.10, Jcr4S07887.30, Jcr4S07928.30, Jcr4S07940.10, Jcr4S07951.10, Jcr4S07968.40, Jcr4S07973.20, Jcr4S08002.10, Jcr4S08002.20, Jcr4S08099.10, Jcr4S08143.10, Jcr4S08276.40, Jcr4S08295.10, Jcr4S08300.10, Jcr4S08313.10, Jcr4S08337.10, Jcr4S08403.10, Jcr4S08403.20, Jcr4S08454.20, Jcr4S08536.50,
Jcr4S08598.10, Jcr4S08806.10, Jcr4S08842.10, Jcr4S08849.20, Jcr4S08896.10, Jcr4S08954.10, Jcr4S08997.20, Jcr4S09034.10, Jcr4S09061.20, Jcr4S09110.20, Jcr4S09122.20, Jcr4S09179.10, Jcr4S09271.20, Jcr4S09391.10, Jcr4S09423.20, Jcr4S09532.20, Jcr4S09548.10, Jcr4S09657.40, Jcr4S09725.10, Jcr4S09831.60, Jcr4S09866.10, Jcr4S09877.40, Jcr4S09927.10, Jcr4S09943.10, Jcr4S09974.10,
Jcr4S09998.10, Jcr4S10061.10, Jcr4S10074.20, Jcr4S10075.30, Jcr4S10078.10, Jcr4S10110.20, Jcr4S10134.30, Jcr4S10285.10, Jcr4S10377.40, Jcr4S10379.10, Jcr4S10452.20, Jcr4S10504.10, Jcr4S10504.30, Jcr4S10688.20, Jcr4S10700.30, Jcr4S10716.20, Jcr4S10812.20, Jcr4S10860.10, Jcr4S10993.10, Jcr4S11012.20, Jcr4S11022.20, Jcr4S11036.30, Jcr4S11102.30, Jcr4S11141.20, Jcr4S11203.10,
Jcr4S11246.10, Jcr4S11263.10, Jcr4S11320.10, Jcr4S11392.10, Jcr4S11467.10, Jcr4S11497.30, Jcr4S11533.30, Jcr4S11563.20, Jcr4S11683.30, Jcr4S11740.20, Jcr4S11747.10, Jcr4S11807.10, Jcr4S11816.10, Jcr4S11902.20, Jcr4S11945.10, Jcr4S11956.10, Jcr4S12138.10, Jcr4S12200.40, Jcr4S12203.10, Jcr4S12224.10, Jcr4S12246.10, Jcr4S12317.10, Jcr4S12340.10, Jcr4S12374.10, Jcr4S12378.10,
Jcr4S12378.20, Jcr4S12388.30, Jcr4S12483.10, Jcr4S12549.20, Jcr4S12555.10, Jcr4S12588.10, Jcr4S12704.10, Jcr4S13157.10, Jcr4S13159.10, Jcr4S13337.20, Jcr4S13552.10, Jcr4S13558.10, Jcr4S13706.20, Jcr4S13714.10, Jcr4S13723.10, Jcr4S13817.10, Jcr4S13850.30, Jcr4S13951.20, Jcr4S13987.10, Jcr4S14077.30, Jcr4S14191.10, Jcr4S14369.20, Jcr4S14369.30, Jcr4S14557.10, Jcr4S14691.10,
Jcr4S14840.20, Jcr4S14848.10, Jcr4S14859.20, Jcr4S14870.10, Jcr4S15021.10, Jcr4S15044.20, Jcr4S15182.10, Jcr4S15381.10, Jcr4S15572.10, Jcr4S15591.10, Jcr4S15605.10, Jcr4S15657.10, Jcr4S15983.10, Jcr4S16082.10, Jcr4S16118.20, Jcr4S16278.30, Jcr4S16278.40, Jcr4S16414.10, Jcr4S16466.10, Jcr4S16469.20, Jcr4S16496.10, Jcr4S16660.40, Jcr4S16825.10, Jcr4S16883.10, Jcr4S16884.10,
Jcr4S17215.10, Jcr4S17427.10, Jcr4S17530.30, Jcr4S17767.10, Jcr4S18301.10, Jcr4S18333.10, Jcr4S18544.10, Jcr4S18554.10, Jcr4S18821.10, Jcr4S18857.10, Jcr4S18872.10, Jcr4S19075.20, Jcr4S19238.10, Jcr4S19245.10, Jcr4S19323.10, Jcr4S19393.20, Jcr4S19437.10, Jcr4S19662.10, Jcr4S19696.10, Jcr4S19709.10, Jcr4S19730.10, Jcr4S19745.10, Jcr4S19788.10, Jcr4S19790.20, Jcr4S20027.20,
Jcr4S20029.10, Jcr4S20032.30, Jcr4S20175.10, Jcr4S20478.10, Jcr4S20559.10, Jcr4S20590.10, Jcr4S20721.10, Jcr4S20943.10, Jcr4S20969.20, Jcr4S21004.10, Jcr4S21094.10, Jcr4S21146.10, Jcr4S21272.10, Jcr4S21288.30, Jcr4S21303.10, Jcr4S21337.20, Jcr4S21582.10, Jcr4S21767.10, Jcr4S21848.10, Jcr4S21920.10, Jcr4S22003.10, Jcr4S22516.10, Jcr4S22896.10, Jcr4S22943.10, Jcr4S23523.10,
Jcr4S23642.10, Jcr4S23804.10, Jcr4S23830.10, Jcr4S24320.10, Jcr4S24565.10, Jcr4S25260.10, Jcr4S25262.10, Jcr4S25401.10, Jcr4S25529.20, Jcr4S25572.10, Jcr4S25903.10, Jcr4S25948.20, Jcr4S25987.10, Jcr4S25996.10, Jcr4S26014.10, Jcr4S26595.10, Jcr4S26942.10, Jcr4S26963.10, Jcr4S27035.10, Jcr4S27172.20, Jcr4S27313.10, Jcr4S27361.10, Jcr4S27580.10, Jcr4S27739.10, Jcr4S27784.10,
Jcr4S28224.10, Jcr4S28227.40, Jcr4S28236.10, Jcr4S28237.20, Jcr4S28246.10, Jcr4S28511.10, Jcr4S28514.10, Jcr4S28531.20, Jcr4U28949.20, Jcr4U29041.20, Jcr4U29448.20, Jcr4U29448.30, Jcr4U29853.30, Jcr4U29887.30, Jcr4U29918.10, Jcr4U30314.10, Jcr4U30352.10, Jcr4U30435.10, Jcr4U30912.20, Jcr4U30926.10, Jcr4U30935.10, Jcr4U30942.10, Jcr4U31026.10, Jcr4U31028.20, Jcr4U31058.10,
Jcr4U31101.10, Jcr4U31112.10, Jcr4U31486.10, Jcr4U31715.10, Jcr4U31761.10, Jcr4U31762.20, Jcr4U31856.10, Jcr4U32173.10, Jcr4U32522.10, Jcr4U32567.10, Jcr4U32974.10, Jcr4U33555.10, Jcr4U33948.10, Jcr4U34117.10, Jcr4U34588.10, Jcr4U35245.10, Jcr4U35427.10, Jcr4U35757.10, Jcr4U36956.10, Jcr4U37074.20, Jcr4U37687.10, Jcr4U38315.10, Jcr4U38347.20, Jcr4U38527.10, Jcr4U38774.10,
Jcr4U38935.10
